# Oxidative phosphorylation - Acinetobacter faecalis ANC 7201
KEGG pathway afal00190
Organism: Acinetobacter faecalis ANC 7201
The steps and any description are KEGG's general ones. This genome's genes are matched to them by orthology.
Only part of this genome's gene assignments is listed here.
Class: Metabolism > Energy metabolism

[Reactions]
- Ubiquinone + NADH + H+ => Ubiquinol + NAD+. Ubiquinone + NADH + H+ + 4 H+ <=> Ubiquinol + NAD+ + 4 H+ (R11945, EC 7.1.1.2). Catalysed by NADH-quinone oxidoreductase subunit A: ndhC (P3S51_09515); NADH-quinone oxidoreductase subunit F: nuoF (P3S51_09495); NADH-quinone oxidoreductase subunit H: nuoH (P3S51_09485); NADH-quinone oxidoreductase subunit J: nuoJ (P3S51_09475); NADH-quinone oxidoreductase subunit L: nuoL (P3S51_09465); NADH-quinone oxidoreductase subunit M: nuoM (P3S51_09460).

[Other genes on the map]
- ppk1 (P3S51_08980): polyphosphate kinase [K00937; EC 2.7.4.1]
- atpE (P3S51_00840): F-type H+-transporting ATPase subunit c [K02110]
- atpA (P3S51_00855): F-type H+/Na+-transporting ATPase subunit alpha [K02111; EC 7.1.2.2, 7.2.2.1]

[Modules complete in this genome]
- NADH:quinone oxidoreductase, prokaryotes (M00144)
- F-type ATPase, prokaryotes and chloroplasts (M00157)
